Organism: Krasilnikovia cinnamomea. Proteins placed by automatic annotation (unreviewed entries).

Other members. Genes: EV385_2103 (A0A4Q7ZJB3)

Pathway: protein glycosylation (protein modification) in Krasilnikovia cinnamomea.
